MapMan bin: RNA processing > organelle machinery > RNA modification > C-to-U RNA editing > PPR-type RNA editing factor activities > RNA editing factor (OTP86)
Species: Davidia involucrata
Database: MapMan bin assignment (PLAZA 5.0)
Identifier: 16.11.3.3.4.51
Parent bin: RNA processing > organelle machinery > RNA modification > C-to-U RNA editing > PPR-type RNA editing factor activities

Genes assigned to this bin (1):
- Dinv22499
